A KEGG organism pathway
Organism: Dromaius novaehollandiae (emu) (Eukaryotes > Animals > Birds > Palaeognathae)
Derived from the reference map by orthology, which does not show that the pathway is active here.

Reactions:
  D-Glucose => D-Glucose 6-phosphate. ATP + D-Glucose <=> ADP + D-Glucose 6-phosphate (R00299, EC 2.7.1.1, 2.7.1.2). Catalysed by hexokinase: HK1 (112986873), HKDC1 (112986876), HK2 (112990014), HK3 (112996892); glucokinase: GCK (112995687).

Name of this pathway: Neomycin, kanamycin and gentamicin biosynthesis - Dromaius novaehollandiae (emu)
KEGG pathway dne00524
Class: Metabolism > Biosynthesis of other secondary metabolites
